Organism: Pseudomonas chlororaphis. Proteins placed by automatic annotation (unreviewed entries).

Member: molybdopterin synthase (EC 2.8.1.12). Genes: VM99_14100 (A0A0G3GI05)
  2 [molybdopterin-synthase sulfur-carrier protein]-C-terminal-Gly-aminoethanethioate + cyclic pyranopterin phosphate + H2O = molybdopterin + 2 [molybdopterin-synthase sulfur-carrier protein]-C-terminal Gly-Gly + 2 H(+) [RHEA:26333]
Member: molybdopterin molybdotransferase (EC 2.10.1.1). Genes: VM99_15825 (A0A0G3GFW7), VM99_18250 (A0A0G3GKN4)
  adenylyl-molybdopterin + molybdate = Mo-molybdopterin + AMP + H(+) [RHEA:35047]
Member: GTP 3',8-cyclase (EC 4.1.99.22). Genes: moaA (VM99_18325, A0A0G3GH87)
  GTP + AH2 + S-adenosyl-L-methionine = (8S)-3',8-cyclo-7,8-dihydroguanosine 5'-triphosphate + 5'-deoxyadenosine + L-methionine + A + H(+) [RHEA:49576]
Member: cyclic pyranopterin monophosphate synthase (EC 4.6.1.17). Genes: moaC (VM99_14110, A0A0G3GF34)
  (8S)-3',8-cyclo-7,8-dihydroguanosine 5'-triphosphate = cyclic pyranopterin phosphate + diphosphate [RHEA:49580]
Other members. Genes: VM99_15830 (A0A0G3GDY5), VM99_18245 (A0A0G3GH76)

Pathway: molybdopterin biosynthesis (cofactor biosynthesis) in Pseudomonas chlororaphis.
